Quorum sensing - Enterocloster bolteae
KEGG pathway cbol02024
Organism: Enterocloster bolteae (Prokaryotes > Bacteria > Clostridia > Enterocloster)
Projected from a reference pathway through KEGG orthologs, so not all of it need apply to this organism.
Class: Cellular Processes > Cellular community - prokaryotes

Interactions and regulation (reference wiring, genes placed by orthology)
  CGC65_28605 [luxS] is linked to R-THMF (relation type not given).
  CGC65_22940 [nisR] induces expression of CGC65_22940 [nisR].

Genes
  CGC65_28605: S-ribosylhomocysteine lyase [K07173; EC 4.4.1.21]
  CGC65_02320: anthranilate synthase component I [K01657; EC 4.1.3.27]
  CGC65_02325: type 1 glutamine amidotransferase [K01658; EC 4.1.3.27]
  CGC65_21280: 3-deoxy-7-phosphoheptulonate synthase [K01626; EC 2.5.1.54]
  CGC65_01300: DNA-binding response regulator [K07667]
  CGC65_21680: DNA-binding response regulator [K07667]
  CGC65_27300: DNA-binding response regulator [K07667]
  CGC65_18915: ABC transporter substrate-binding protein [K02055]
  CGC65_18905: ABC transporter permease [K02053]
  CGC65_18910: spermidine/putrescine ABC transporter permease [K02054]
  CGC65_06770: amino acid ABC transporter substrate-binding protein [K01999]
  CGC65_07900: hypothetical protein [K01999]
  CGC65_08155: hypothetical protein [K01999]
  CGC65_13975: amino acid ABC transporter substrate-binding protein [K01999]
  CGC65_20120: hypothetical protein [K01999]
  CGC65_28220: hypothetical protein [K01999]
  CGC65_06765: branched-chain amino acid ABC transporter permease [K01997]
  CGC65_07905: branched-chain amino acid ABC transporter permease [K01997]
  CGC65_08160: branched-chain amino acid ABC transporter permease [K01997]
  CGC65_13980: branched-chain amino acid ABC transporter permease [K01997]
  CGC65_20140: branched-chain amino acid ABC transporter permease [K01997]
  CGC65_28255: branched-chain amino acid ABC transporter permease [K01997]
  CGC65_06760: branched-chain amino acid ABC transporter permease [K01998]
  CGC65_07910: branched-chain amino acid ABC transporter permease [K01998]
  CGC65_08165: branched-chain amino acid ABC transporter permease [K01998]
  CGC65_13985: branched-chain amino acid ABC transporter permease [K01998]
  CGC65_20135: branched-chain amino acid ABC transporter permease [K01998]
  CGC65_28250: branched-chain amino acid ABC transporter permease [K01998]
  CGC65_06755: ABC transporter ATP-binding protein [K01995]
  CGC65_07915: ABC transporter ATP-binding protein [K01995]
  CGC65_08170: ABC transporter ATP-binding protein [K01995]
  CGC65_13990: ABC transporter ATP-binding protein [K01995]
  CGC65_20130: ABC transporter ATP-binding protein [K01995]
  CGC65_28245: ABC transporter ATP-binding protein [K01995]
  CGC65_06750: ABC transporter ATP-binding protein [K01996]
  livF (CGC65_07920): ABC transporter ATP-binding protein [K01996]
  CGC65_08175: ABC transporter ATP-binding protein [K01996]
  CGC65_13995: ABC transporter ATP-binding protein [K01996]
  livF (CGC65_20125): ABC transporter ATP-binding protein [K01996]
  livF (CGC65_28240): ABC transporter ATP-binding protein [K01996]
  CGC65_04025: N-acyl homoserine lactonase family protein [K13075; EC 3.1.1.81]
  CGC65_23690: N-acyl homoserine lactonase family protein [K13075; EC 3.1.1.81]
  CGC65_04225: long-chain fatty acid--CoA ligase [K01897; EC 6.2.1.3]
  CGC65_24760: long-chain acyl-CoA synthetase [K01897; EC 6.2.1.3]
  CGC65_00600: Crp/Fnr family transcriptional regulator [K10914]
  CGC65_20380: Crp/Fnr family transcriptional regulator [K10914]
  ribD (CGC65_06915): riboflavin biosynthesis protein RibD [K11752; EC 3.5.4.26, 1.1.1.193]
  CGC65_21070: EamA-like transporter family protein [K09936]
  CGC65_05020: peptide ABC transporter substrate-binding protein [K15580]
  CGC65_18150: peptide ABC transporter substrate-binding protein [K15580]
  CGC65_05000: ABC transporter permease [K15581]
  CGC65_05005: ABC transporter permease [K15582]
  CGC65_05010: ABC transporter ATP-binding protein [K15583]
  CGC65_05015: ABC transporter ATP-binding protein [K10823]
  CGC65_01705: glutathione ABC transporter substrate-binding protein [K02035]
  CGC65_01805: ABC transporter substrate-binding protein [K02035]
  CGC65_03185: ABC transporter substrate-binding protein [K02035]
  CGC65_03290: peptide ABC transporter substrate-binding protein [K02035]
  CGC65_07620: ABC transporter substrate-binding protein [K02035]
  CGC65_11175: ABC transporter substrate-binding protein [K02035]
  CGC65_11550: ABC transporter substrate-binding protein [K02035]
  CGC65_12440: peptide ABC transporter substrate-binding protein [K02035]
  CGC65_22085: ABC transporter substrate-binding protein [K02035]
  CGC65_22215: ABC transporter substrate-binding protein [K02035]
  CGC65_22280: peptide-binding protein [K02035]
  CGC65_23085: ABC transporter substrate-binding protein [K02035]
  CGC65_25525: ABC transporter substrate-binding protein [K02035]
  CGC65_28660: ABC transporter substrate-binding protein [K02035]
  CGC65_01710: ABC transporter permease [K02033]
  CGC65_01785: ABC transporter permease [K02033]
  CGC65_03200: ABC transporter permease [K02033]
  CGC65_03295: ABC transporter permease [K02033]
  CGC65_07625: ABC transporter permease [K02033]
  CGC65_11155: ABC transporter permease [K02033]
  CGC65_11530: ABC transporter permease [K02033]
  CGC65_12445: ABC transporter permease [K02033]
  CGC65_22095: ABC transporter permease [K02033]
  CGC65_22210: ABC transporter permease [K02033]
  CGC65_22300: ABC transporter permease [K02033]
  CGC65_25520: ABC transporter permease [K02033]
  CGC65_28655: ABC transporter permease [K02033]
  CGC65_01715: ABC transporter permease [K02034]
  CGC65_01790: ABC transporter permease [K02034]
  CGC65_03205: ABC transporter permease [K02034]
  CGC65_03300: ABC transporter permease [K02034]
  CGC65_07630: ABC transporter permease [K02034]
  CGC65_11160: ABC transporter permease [K02034]
  CGC65_11535: ABC transporter permease [K02034]
  CGC65_12450: ABC transporter permease [K02034]
  CGC65_22090: ABC transporter permease [K02034]
  CGC65_22205: ABC transporter permease [K02034]
  CGC65_22295: ABC transporter permease [K02034]
  CGC65_25515: ABC transporter permease [K02034]
  CGC65_28650: ABC transporter permease [K02034]
  CGC65_01795: ABC transporter ATP-binding protein [K02031]
  CGC65_03190: ABC transporter ATP-binding protein [K02031]
  CGC65_05190: ABC transporter ATP-binding protein [K02031]
  CGC65_07635: ABC transporter ATP-binding protein [K02031]
  CGC65_11165: ABC transporter ATP-binding protein [K02031]
  CGC65_11540: ABC transporter ATP-binding protein [K02031]
  CGC65_12455: ABC transporter ATP-binding protein [K02031]
  CGC65_22080: ABC transporter ATP-binding protein [K02031]
  CGC65_22225: ABC transporter ATP-binding protein [K02031]
  CGC65_22290: ABC transporter ATP-binding protein [K02031]
  CGC65_25510: ABC transporter ATP-binding protein [K02031]
  CGC65_28640: ABC transporter ATP-binding protein [K02031]
  CGC65_03195: peptide ABC transporter ATP-binding protein [K02032]
  CGC65_03285: ABC transporter ATP-binding protein [K02032]
  CGC65_05195: ABC transporter ATP-binding protein [K02032]
  CGC65_07640: ABC transporter ATP-binding protein [K02032]
  CGC65_11170: ABC transporter ATP-binding protein [K02032]
  CGC65_12460: ABC transporter ATP-binding protein [K02032]
  CGC65_22075: ABC transporter ATP-binding protein [K02032]
  CGC65_22285: ABC transporter ATP-binding protein [K02032]
  CGC65_28635: ABC transporter ATP-binding protein [K02032]
  CGC65_30605: preprotein translocase YidC [K03217]
  secG (CGC65_20720): preprotein translocase subunit SecG [K03075]
  CGC65_26010: preprotein translocase subunit SecY [K03076]
  yajC (CGC65_23200): preprotein translocase subunit YajC [K03210]
  yajC (CGC65_26230): preprotein translocase subunit YajC [K03210]
  CGC65_25880: preprotein translocase subunit SecA [K03070; EC 7.4.2.8]
  CGC65_15530: signal recognition particle-docking protein FtsY [K03110]
  CGC65_15360: signal recognition particle protein [K03106; EC 3.6.5.4]
  spo0A (CGC65_20860): sporulation transcription factor Spo0A [K07699]
  CGC65_22940: DNA-binding response regulator [K20488]
  CGC65_01225: hypothetical protein
  CGC65_25025: sensor histidine kinase
